Pathway: RNA polymerase - Acinetobacter thermotolerans
KEGG pathway atv03020
Organism: Acinetobacter thermotolerans (Prokaryotes > Bacteria > other Gammaproteobacteria > Acinetobacter)
The steps and any description are KEGG's general ones. This genome's genes are matched to them by orthology.
Only part of this genome's gene assignments is listed here.
Class: Genetic Information Processing > Transcription

Genes:
* rpoA (ABEF79_13530): DNA-directed RNA polymerase subunit alpha [K03040; EC 2.7.7.6]
* rpoB (ABEF79_01390): DNA-directed RNA polymerase subunit beta [K03043; EC 2.7.7.6]
* rpoC (ABEF79_01395): DNA-directed RNA polymerase subunit beta' [K03046; EC 2.7.7.6]
* rpoZ (ABEF79_14080): DNA-directed RNA polymerase subunit omega [K03060; EC 2.7.7.6]
